Organism: Marchantia polymorpha
Source: MapMan bin assignment (MapMan store resource 538)

Cysteine proteinase (1):
mapoly0029s0102

Metacaspase-like regulator (1):
mapoly0051s0042

Metacaspase-like regulator (4):
mapoly0013s0025, mapoly0028s0078, mapoly0035s0080, mapoly0143s0002

MapMan bin: Multi-process regulation > Programmed Cell Death (PCD) system > vacuole-mediated cell death
Identifier: 27.2.11
Parent bin: Multi-process regulation > Programmed Cell Death (PCD) system
Child terms with annotated genes: Multi-process regulation > Programmed Cell Death (PCD) system > vacuole-mediated cell death > cysteine proteinase (VPE) (1); Multi-process regulation > Programmed Cell Death (PCD) system > vacuole-mediated cell death > metacaspase-like regulator (MCP1) (1); Multi-process regulation > Programmed Cell Death (PCD) system > vacuole-mediated cell death > metacaspase-like regulator (MCP2) (4)
